A KEGG organism pathway
Organism: Jeongeupia sp. HS-3 (Prokaryotes > Bacteria > Betaproteobacteria > Jeongeupia)
Genes are placed on KEGG's reference pathway by orthology. The organism may not use every step.

Reaction sequence 1:
(1) L-Aspartate => 4-Phospho-L-aspartate. ATP + L-Aspartate <=> ADP + 4-Phospho-L-aspartate (R00480, EC 2.7.2.4). Catalysed by aspartate kinase: lysC (JHS3_03380).
(2) 4-Phospho-L-aspartate => L-Aspartate 4-semialdehyde. L-Aspartate 4-semialdehyde + Orthophosphate + NADP+ <=> 4-Phospho-L-aspartate + NADPH + H+ (R02291, EC 1.2.1.11). Catalysed by aspartate-semialdehyde dehydrogenase: asd (JHS3_29680).
(3) L-Aspartate 4-semialdehyde => (2S,4S)-4-Hydroxy-2,3,4,5-tetrahydrodipicolinate. L-Aspartate 4-semialdehyde + Pyruvate <=> (2S,4S)-4-Hydroxy-2,3,4,5-tetrahydrodipicolinate + H2O (R10147, EC 4.3.3.7). Catalysed by 4-hydroxy-tetrahydrodipicolinate synthase: dapA (JHS3_07850).
(4) (2S,4S)-4-Hydroxy-2,3,4,5-tetrahydrodipicolinate => 2,3,4,5-Tetrahydrodipicolinate. 2,3,4,5-Tetrahydrodipicolinate + NAD+ + H2O <=> (2S,4S)-4-Hydroxy-2,3,4,5-tetrahydrodipicolinate + NADH + H+ (R04198, EC 1.17.1.8). Catalysed by 4-hydroxy-tetrahydrodipicolinate reductase: dapB (JHS3_16260). Alternatively: 2,3,4,5-Tetrahydrodipicolinate + NADP+ + H2O <=> (2S,4S)-4-Hydroxy-2,3,4,5-tetrahydrodipicolinate + NADPH + H+ (R04199, EC 1.17.1.8). Catalysed by 4-hydroxy-tetrahydrodipicolinate reductase: dapB.
(5) 2,3,4,5-Tetrahydrodipicolinate => N-Succinyl-2-L-amino-6-oxoheptanedioate. Succinyl-CoA + 2,3,4,5-Tetrahydrodipicolinate + H2O <=> CoA + N-Succinyl-2-L-amino-6-oxoheptanedioate (R04365, EC 2.3.1.117). Catalysed by 2,3,4,5-tetrahydropyridine-2,6-dicarboxylate N-succinyltransferase: dapD (JHS3_09960).
(6) N-Succinyl-2-L-amino-6-oxoheptanedioate <=> N-Succinyl-LL-2,6-diaminoheptanedioate. N-Succinyl-LL-2,6-diaminoheptanedioate + 2-Oxoglutarate <=> N-Succinyl-2-L-amino-6-oxoheptanedioate + L-Glutamate (R04475, EC 2.6.1.17). Catalysed by N-succinyldiaminopimelate aminotransferase: JHS3_09970.
(7) N-Succinyl-LL-2,6-diaminoheptanedioate => LL-2,6-Diaminoheptanedioate. N-Succinyl-LL-2,6-diaminoheptanedioate + H2O <=> Succinate + LL-2,6-Diaminoheptanedioate (R02734, EC 3.5.1.18). Catalysed by succinyl-diaminopimelate desuccinylase: dapE (JHS3_08550).
(8) LL-2,6-Diaminoheptanedioate <=> meso-2,6-Diaminoheptanedioate (R02735, EC 5.1.1.7). Catalysed by diaminopimelate epimerase: dapF (JHS3_21040).
(9) meso-2,6-Diaminoheptanedioate => L-Lysine. meso-2,6-Diaminoheptanedioate <=> L-Lysine + CO2 (R00451, EC 4.1.1.20). Catalysed by diaminopimelate decarboxylase: lysA (JHS3_14350).

Further reactions:
- 2-Oxoadipate <=> L-2-Aminoadipate. L-2-Aminoadipate + 2-Oxoglutarate <=> 2-Oxoadipate + L-Glutamate (R01939, EC 2.6.1.39). Catalysed by 2-aminoadipate transaminase: JHS3_07610.
- meso-2,6-Diaminoheptanedioate => UDP-N-acetylmuramoyl-L-alanyl-gamma-D-glutamyl-meso-2,6-diaminopimelate. ATP + UDP-N-acetylmuramoyl-L-alanyl-D-glutamate + meso-2,6-Diaminoheptanedioate <=> ADP + Orthophosphate + UDP-N-acetylmuramoyl-L-alanyl-gamma-D-glutamyl-meso-2,6-diaminopimelate (R02788, EC 6.3.2.13). Catalysed by UDP-N-acetylmuramoyl-L-alanyl-D-glutamate--2,6-diaminopimelate ligase: murE (JHS3_26150).
- UDP-N-acetylmuramoyl-L-alanyl-gamma-D-glutamyl-meso-2,6-diaminopimelate => UDP-N-acetylmuramoyl-L-alanyl-D-glutamyl-6-carboxy-L-lysyl-D-alanyl-D-alanine. ATP + UDP-N-acetylmuramoyl-L-alanyl-gamma-D-glutamyl-meso-2,6-diaminopimelate + D-Alanyl-D-alanine <=> ADP + Orthophosphate + UDP-N-acetylmuramoyl-L-alanyl-D-glutamyl-6-carboxy-L-lysyl-D-alanyl-D-alanine (R04617, EC 6.3.2.10). Catalysed by UDP-N-acetylmuramoyl-tripeptide--D-alanyl-D-alanine ligase: murF (JHS3_26160).
- L-Homoserine <=> L-Aspartate 4-semialdehyde. L-Homoserine + NAD+ <=> L-Aspartate 4-semialdehyde + NADH + H+ (R01773, EC 1.1.1.3). Catalysed by homoserine dehydrogenase: JHS3_18040.
- L-Homoserine <=> L-Aspartate 4-semialdehyde. L-Homoserine + NADP+ <=> L-Aspartate 4-semialdehyde + NADPH + H+ (R01775, EC 1.1.1.3). Catalysed by homoserine dehydrogenase: JHS3_18040.

Name of this pathway: Lysine biosynthesis - Jeongeupia sp. HS-3
KEGG pathway jes00300
Class: Metabolism > Amino acid metabolism

Modules complete in this genome:
- Lysine biosynthesis, succinyl-DAP pathway, aspartate => lysine (M00016)
